Organism: Zea mays
Source: MapMan bin assignment (MapMan store resource 537)

Genes assigned to this bin (1):
- LOC100281161 (uncharacterized LOC100281161)

MapMan bin: Protein homeostasis > ubiquitin-proteasome system > ubiquitin-fold protein conjugation > Cullin-based ubiquitylation complexes > CUL3-BTB E3 ubiquitin ligase complexes > BTB/POZ substrate adaptor activities > substate adaptor (NPH3)
Identifier: 19.2.2.8.2.2.1
Parent bin: Protein homeostasis > ubiquitin-proteasome system > ubiquitin-fold protein conjugation > Cullin-based ubiquitylation complexes > CUL3-BTB E3 ubiquitin ligase complexes > BTB/POZ substrate adaptor activities
